Organism: Actinopolymorpha singaporensis DSM 22024, genome GCF_900104745.1 (Actinomycetota); 2 of 11 orthologous groups of one pathway present.

- EccB, Type VII secretion system protein EccB (COG6049): BLU27_RS06055 (WP_092651386.1, 519 aa)
- EccC, Type VII secretion system protein EccC (COG6062): BLU27_RS06075 (WP_092651397.1, 1364 aa)
Not found in this genome: EccA (COG1223), EccE (COG6050), EspE (COG6052), EspF (COG6053), EspG (COG6054), EspH (COG6055), EspJ (COG6056), EspK (COG6057), EssA (COG6051)

Pathway or system: Type VII secretion system.
